L-tryptophan biosynthesis in Scedosporium apiospermum

Class: Amino-acid biosynthesis. Proteins placed by automatic annotation (unreviewed entries).

Sub-pathway: L-tryptophan from chorismate
Step 4 of 5: indole-3-glycerol-phosphate synthase (EC 4.1.1.48); phosphoribosylanthranilate isomerase (EC 5.3.1.24); anthranilate synthase (EC 4.1.3.27). Genes: SAPIO_CDS7789 (A0A084G2P7)
  1-(2-carboxyphenylamino)-1-deoxy-D-ribulose 5-phosphate + H(+) = (1S,2R)-1-C-(indol-3-yl)glycerol 3-phosphate + CO2 + H2O [RHEA:23476]
  N-(5-phospho-beta-D-ribosyl)anthranilate = 1-(2-carboxyphenylamino)-1-deoxy-D-ribulose 5-phosphate [RHEA:21540]
  chorismate + L-glutamine = anthranilate + pyruvate + L-glutamate + H(+) [RHEA:21732]

Not placed at a step:
Other members. Genes: SAPIO_CDS1087 (A0A084GFU1)
